# Cyanoamino acid metabolism - Paraburkholderia kururiensis
KEGG pathway phun00460
Organism: Paraburkholderia kururiensis (Prokaryotes > Bacteria > Betaproteobacteria > Paraburkholderia)
Genes are placed on KEGG's reference pathway by orthology. The organism may not use every step.
Only part of this genome's gene assignments is listed here.
Class: Metabolism > Metabolism of other amino acids

Reactions
Formamide => Ammonia. Formamide + H2O <=> Formate + Ammonia (R00524, EC 3.5.1.49). Catalysed by formamidase: fmdA (U0042_01955).
alpha-Aminopropiononitrile => Alanine. alpha-Aminopropiononitrile + 2 H2O <=> Alanine + Ammonia (R03542, EC 3.5.5.1). Catalysed by nitrilase: U0042_12930.
gamma-Amino-gamma-cyanobutanoate => Glutamate. gamma-Amino-gamma-cyanobutanoate + 2 H2O <=> Glutamate + Ammonia (R01887, EC 3.5.5.1). Catalysed by nitrilase: U0042_12930.
Dhurrin => (S)-4-Hydroxymandelonitrile. Dhurrin + H2O <=> (S)-4-Hydroxymandelonitrile + beta-D-Glucose (R10035, EC 3.2.1.21). Catalysed by beta-glucosidase: U0042_02255.
Prunasin => Mandelonitrile. Prunasin + H2O <=> Mandelonitrile + D-Glucose (R02558, EC 3.2.1.21). Catalysed by beta-glucosidase: U0042_02255.
Amygdalin => Prunasin. Prunasin + D-Glucose <=> Amygdalin + H2O (R02985, EC 3.2.1.21). Catalysed by beta-glucosidase: U0042_02255.
Lotaustralin => (2R)-2-Hydroxy-2-methylbutanenitrile. Lotaustralin + H2O <=> (2R)-2-Hydroxy-2-methylbutanenitrile + beta-D-Glucose (R10039, EC 3.2.1.21). Catalysed by beta-glucosidase: U0042_02255.
Linamarin => Acetone cyanohydrin. Linamarin + H2O <=> Acetone cyanohydrin + beta-D-Glucose (R10040, EC 3.2.1.21). Catalysed by beta-glucosidase: U0042_02255.
